Tricarboxylic acid cycle in Mahella australiensis 50-1 BON

Class: Carbohydrate metabolism. Proteins placed by automatic annotation (unreviewed entries).

Other members. Genes: Mahau_0319 (F3ZXM8)
